# Glycine, serine and threonine metabolism - Paenilisteria newyorkensis
KEGG pathway lnw00260
Organism: Paenilisteria newyorkensis (Prokaryotes > Bacteria > Bacilli > Paenilisteria)
The steps and any description are KEGG's general ones. This genome's genes are matched to them by orthology.
Class: Metabolism > Amino acid metabolism

[Threonine biosynthesis, aspartate => homoserine => threonine (module M00018, complete in this genome)]
Step 1: L-Aspartate => 4-Phospho-L-aspartate. ATP + L-Aspartate <=> ADP + 4-Phospho-L-aspartate (R00480, EC 2.7.2.4). Catalysed by aspartate kinase: OTR81_00455, dapG (OTR81_12595), OTR81_13705.
Step 2: 4-Phospho-L-aspartate => L-Aspartate 4-semialdehyde. L-Aspartate 4-semialdehyde + Orthophosphate + NADP+ <=> 4-Phospho-L-aspartate + NADPH + H+ (R02291, EC 1.2.1.11). Catalysed by aspartate-semialdehyde dehydrogenase: OTR81_12590.
Step 3: L-Aspartate 4-semialdehyde <=> L-Homoserine. L-Homoserine + NAD+ <=> L-Aspartate 4-semialdehyde + NADH + H+ (R01773, EC 1.1.1.3). Catalysed by homoserine dehydrogenase: OTR81_02445. Alternatively: L-Homoserine + NADP+ <=> L-Aspartate 4-semialdehyde + NADPH + H+ (R01775, EC 1.1.1.3). Catalysed by homoserine dehydrogenase: OTR81_02445.
Step 4: L-Homoserine => O-Phospho-L-homoserine. ATP + L-Homoserine <=> ADP + O-Phospho-L-homoserine (R01771, EC 2.7.1.39). Catalysed by homoserine kinase: thrB (OTR81_02435).
Step 5: O-Phospho-L-homoserine => L-Threonine. O-Phospho-L-homoserine + H2O <=> L-Threonine + Orthophosphate (R01466, EC 4.2.3.1). Catalysed by threonine synthase: thrC (OTR81_02440).

[Glycine cleavage system (module M00621, complete in this genome)]
Step 1: Glycine + Lipoylprotein <=> [Protein]-S8-aminomethyldihydrolipoyllysine + CO2 (R03425, EC 1.4.4.2). Catalysed by glycine cleavage system P protein (glycine dehydrogenase) subunit 1: gcvPA (OTR81_13060); glycine cleavage system P protein (glycine dehydrogenase) subunit 2: gcvPB (OTR81_13055).
Step 2: [Protein]-S8-aminomethyldihydrolipoyllysine + Tetrahydrofolate <=> Dihydrolipoylprotein + 5,10-Methylenetetrahydrofolate + Ammonia (R04125, EC 2.1.2.10). Catalysed by glycine cleavage system T protein (aminomethyltransferase): gcvT (OTR81_13065).
Step 3: Dihydrolipoylprotein => Lipoylprotein. Dihydrolipoylprotein + NAD+ <=> Lipoylprotein + NADH + H+ (R03815, EC 1.8.1.4). Catalysed by dihydrolipoyl dehydrogenase: lpdA (OTR81_10045), lpdA (OTR81_12950).
Step 4: From the substrate of step 2: Glycine + Tetrahydrofolate => Ammonia + 5,10-Methylenetetrahydrofolate. Glycine + Tetrahydrofolate + NAD+ <=> 5,10-Methylenetetrahydrofolate + Ammonia + CO2 + NADH + H+ (R01221, EC 1.4.1.27). Catalysed by glycine cleavage system P protein (glycine dehydrogenase) subunit 1: gcvPA; glycine cleavage system P protein (glycine dehydrogenase) subunit 2: gcvPB; dihydrolipoyl dehydrogenase: lpdA; glycine cleavage system T protein (aminomethyltransferase): gcvT; glycine cleavage system H protein: gcvH (OTR81_01365).

[Serine biosynthesis, glycerate-3P => serine (module M00020, partly present)]
Step 1: 3-Phospho-D-glycerate <=> 3-Phosphonooxypyruvate. 3-Phospho-D-glycerate + NAD+ <=> 3-Phosphonooxypyruvate + NADH + H+ (R01513, EC 1.1.1.95). Catalysed by D-3-phosphoglycerate dehydrogenase / 2-oxoglutarate reductase: OTR81_05210.
Step 2: 3-Phosphonooxypyruvate <=> O-Phospho-L-serine. O-Phospho-L-serine + 2-Oxoglutarate <=> 3-Phosphonooxypyruvate + L-Glutamate (R04173, EC 2.6.1.52). Catalysed by phosphoserine aminotransferase: serC (OTR81_05205).
Step 3: O-Phospho-L-serine => L-Serine. Reaction R00582. No gene is listed for this step.

[Further reactions]
  Glycine <=> L-Serine. 5,10-Methylenetetrahydrofolate + Glycine + H2O <=> Tetrahydrofolate + L-Serine (R00945, EC 2.1.2.1). Catalysed by glycine hydroxymethyltransferase: OTR81_02400.
  L-Serine => Pyruvate. L-Serine <=> Pyruvate + Ammonia (R00220, EC 4.3.1.17, 4.3.1.19). Catalysed by L-serine dehydratase: sdaAA (OTR81_13975), sdaAB (OTR81_13980); threonine dehydratase: tdcB (OTR81_01470), ilvA (OTR81_14950).
  Glycine <=> L-2-Amino-3-oxobutanoic acid. Acetyl-CoA + Glycine <=> CoA + L-2-Amino-3-oxobutanoic acid (R00371, EC 2.3.1.29). Catalysed by glycine C-acetyltransferase: OTR81_01485.
  L-Threonine => 2-Oxobutanoate. L-Threonine <=> 2-Oxobutanoate + Ammonia (R00996, EC 4.3.1.19). Catalysed by threonine dehydratase: tdcB, ilvA.
  L-Serine <=> D-Serine (R00589, EC 5.1.1.10). Catalysed by amino-acid racemase: OTR81_07260.
  L-Serine => L-Tryptophan. L-Serine + Indoleglycerol phosphate <=> L-Tryptophan + D-Glyceraldehyde 3-phosphate + H2O (R02722, EC 4.2.1.20). Catalysed by tryptophan synthase alpha chain: trpA (OTR81_11435); tryptophan synthase beta chain: trpB (OTR81_11430).
  D-Glycerate => 2-Phospho-D-glycerate. D-Glycerate + ATP <=> 2-Phospho-D-glycerate + ADP (R08572, EC 2.7.1.165). Catalysed by glycerate 2-kinase: OTR81_06255.
  2-Phospho-D-glycerate <=> 3-Phospho-D-glycerate (R01518, EC 5.4.2.11, 5.4.2.12). Catalysed by 2,3-bisphosphoglycerate-dependent phosphoglycerate mutase: gpmA (OTR81_08715); 2,3-bisphosphoglycerate-independent phosphoglycerate mutase: gpmI (OTR81_01555).

[Modules complete in this genome]
  Threonine biosynthesis, aspartate => homoserine => threonine (M00018)
  Glycine cleavage system (M00621)
